Chloroalkane and chloroalkene degradation - Flammeovirga yaeyamensis
KEGG pathway fya00625
Organism: Flammeovirga yaeyamensis (Prokaryotes > Bacteria > Bacteroidota > Flammeovirga)
Derived from the reference map by orthology, which does not show that the pathway is active here.
Class: Metabolism > Xenobiotics biodegradation and metabolism

## Reactions
  Chloroacetaldehyde => Chloroacetic acid. Chloroacetaldehyde + NAD+ + H2O <=> Chloroacetic acid + NADH + H+ (R05286, EC 1.2.1.3). Catalysed by aldehyde dehydrogenase (NAD+): KMW28_00350, KMW28_04380, KMW28_08800.
  Chloroacetic acid => Glycolate. Chloroacetic acid + H2O <=> Glycolate + Hydrochloric acid (R05287, EC 3.8.1.2). Catalysed by 2-haloacid dehalogenase: KMW28_03730.
  trans-3-Chloroallyl aldehyde => trans-3-Chloroacrylic acid. trans-3-Chloroallyl aldehyde + H2O <=> trans-3-Chloroacrylic acid + 2 H+ (R05237, EC 1.2.1.3). Catalysed by aldehyde dehydrogenase (NAD+): KMW28_00350, KMW28_04380, KMW28_08800.
  cis-3-Chloroallyl aldehyde => cis-3-Chloroacrylic acid. cis-3-Chloroallyl aldehyde + H2O <=> cis-3-Chloroacrylic acid + 2 H+ (R05238, EC 1.2.1.3). Catalysed by aldehyde dehydrogenase (NAD+): KMW28_00350, KMW28_04380, KMW28_08800.
